NAD(+) biosynthesis in Thermoactinomyces daqus

Class: Cofactor biosynthesis. Proteins placed by automatic annotation (unreviewed entries).

Sub-pathway: iminoaspartate from L-aspartate (oxidase route)
Step 1 of 1: L-aspartate oxidase (EC 1.4.3.16). Genes: H1164_14945 (A0A7W2AIE8)
  L-aspartate + O2 = iminosuccinate + H2O2 [RHEA:25876]

Sub-pathway: nicotinate D-ribonucleotide from nicotinate
Step 1 of 1: nicotinate phosphoribosyltransferase (EC 6.3.4.21). Genes: H1164_04555 (A0A7W1X8U5)
  5-phospho-alpha-D-ribose 1-diphosphate + nicotinate + ATP + H2O = nicotinate beta-D-ribonucleotide + ADP + phosphate + diphosphate [RHEA:36163]

Sub-pathway: quinolinate from L-kynurenine
Step 2 of 3: kynureninase (EC 3.7.1.3). Genes: kynU (H1164_01690, A0A7W2AHE6)
  3-hydroxy-L-kynurenine + H2O = 3-hydroxyanthranilate + L-alanine + H(+) [RHEA:25143]
  L-kynurenine + H2O = anthranilate + L-alanine + H(+) [RHEA:16813]

Sub-pathway: quinolinate from iminoaspartate
Step 1 of 1: quinolinate synthase (EC 2.5.1.72). Genes: nadA (H1164_14935, A0A7W1XCK6)
  iminosuccinate + dihydroxyacetone phosphate = quinolinate + phosphate + 2 H2O + H(+) [RHEA:25888]

Sub-pathway: nicotinate D-ribonucleotide from quinolinate
Step 1 of 1: nicotinate-nucleotide diphosphorylase (carboxylating) (EC 2.4.2.19). Genes: nadC (H1164_14940, A0A7W1XCM5)
  nicotinate beta-D-ribonucleotide + CO2 + diphosphate = quinolinate + 5-phospho-alpha-D-ribose 1-diphosphate + 2 H(+) [RHEA:12733]

Sub-pathway: deamido-NAD(+) from nicotinate D-ribonucleotide
Step 1 of 1: nicotinate-nucleotide adenylyltransferase (EC 2.7.7.18). Genes: nadD (H1164_07155, A0A7W1X9Y5)
  nicotinate beta-D-ribonucleotide + ATP + H(+) = deamido-NAD(+) + diphosphate [RHEA:22860]

Sub-pathway: NAD(+) from deamido-NAD(+) (ammonia route)
Step 1 of 1: NAD(+) synthase (EC 6.3.1.5). Genes: nadE (H1164_00370, A0A7W2AG80)
  deamido-NAD(+) + NH4(+) + ATP = AMP + diphosphate + NAD(+) + H(+) [RHEA:21188]
